cd274
Organism: Xenopus tropicalis

Receptors in cell-cell communication lists:
1. cd80: listed by ConnectomeDB2025; inferred from the human pair; PMID 17629517, 18585785, 20587542, 37036990
2. pdcd1: listed by ConnectomeDB2025; inferred from the human pair; PMID 18287011, 20587542, 29247197